176090.4 (emmamglass/ProbioticsAndWomensHealth): genome-scale metabolic model of Streptococcus sinensis
File 176090.4.sbml in the GitHub repository emmamglass/ProbioticsAndWomensHealth.

The model has 930 reactions, 996 metabolites and 659 genes. Metabolites by compartment: cytosol 949, extracellular 47.
The model file names no subsystems; reactions are grouped by the subsystem or pathway that their identifiers have in BiGG, VMH, KEGG or MetaCyc, so a group may be only a fragment of its pathway.

Subsystems (reactions, genes):
- Reactions with no subsystem: 96, 87
- Purine metabolism: 73, 73
- Pyrimidine metabolism: 57, 51
- Exchange and demand reactions: 48, 0
- Transport: 40, 0
- Fatty acid biosynthesis: 36, 14
- Glycolysis / Gluconeogenesis: 26, 37
- Cysteine and methionine metabolism: 25, 25
- Arginine and proline metabolism: 19, 25
- Galactose metabolism: 19, 25
- Metabolism of xenobiotics by cytochrome P450: 19, 1
- Glycine, serine and threonine metabolism: 18, 22
- Phenylalanine, tyrosine and tryptophan biosynthesis: 18, 22
- Valine, leucine and isoleucine biosynthesis: 17, 9
- Nicotinate and nicotinamide metabolism: 16, 18
- One carbon pool by folate: 16, 13
- Histidine metabolism: 15, 17
- Starch and sucrose metabolism: 14, 20
- Pentose phosphate pathway: 14, 18
- Amino sugar and nucleotide sugar metabolism: 13, 17
- Lysine biosynthesis: 12, 15
- Folate biosynthesis: 12, 10
- Alanine, aspartate and glutamate metabolism: 12, 16
- Pantothenate and CoA biosynthesis: 12, 11
- Glycerophospholipid metabolism: 11, 9
- Terpenoid backbone biosynthesis: 10, 8
- Phenylalanine metabolism: 10, 14
- Pyruvate metabolism: 10, 19
- Valine, leucine and isoleucine degradation: 10, 3
- Porphyrin and chlorophyll metabolism: 9, 14
- Fructose and mannose metabolism: 9, 20
- Drug metabolism - other enzymes: 9, 13
- Ubiquinone and other terpenoid-quinone biosynthesis: 8, 8
- Citrate cycle (TCA cycle): 8, 7
- Peptidoglycan biosynthesis: 7, 9
- Fatty acid elongation: 7, 1
- Vitamin B6 metabolism: 7, 4
- Selenocompound metabolism: 6, 18
- Glycerolipid metabolism: 6, 8
- Glutathione metabolism: 6, 6
- Streptomycin biosynthesis: 6, 9
- Glucosinolate biosynthesis: 6, 1
- Sulfur metabolism: 5, 4
- Aminobenzoate degradation: 5, 8
- Methane metabolism: 5, 5
- Benzoate degradation: 5, 5
- Sphingolipid metabolism: 4, 5
- Tryptophan metabolism: 4, 7
- Riboflavin metabolism: 4, 14
- Nitrogen metabolism: 4, 7
- Propanoate metabolism: 4, 6
- Glyoxylate and dicarboxylate metabolism: 3, 6
- Thiamine metabolism: 3, 4
- D-Glutamine and D-glutamate metabolism: 3, 4
- Inositol phosphate metabolism: 3, 2
- Xylene degradation: 3, 2
- D-Alanine metabolism: 3, 5
- Nitrotoluene degradation: 3, 1
- Chlorocyclohexane and chlorobenzene degradation: 2, 2
- Butirosin and neomycin biosynthesis: 2, 2
- Lipopolysaccharide biosynthesis: 2, 2
- Styrene degradation: 2, 4
- Carbon fixation in photosynthetic organisms: 2, 3
- Butanoate metabolism: 2, 2
- Cyanoamino acid metabolism: 2, 1
- Phenylpropanoid biosynthesis: 2, 2
- Aminoacyl-tRNA biosynthesis: 2, 5
- Biotin metabolism: 2, 2
- Naphthalene degradation: 2, 2
- Fatty Acid Degradation: 2, 3
- Tyrosine metabolism: 2, 2
- Taurine and hypotaurine metabolism: 2, 4
- Arachidonic acid metabolism: 2, 1
- Lipoic acid metabolism: 2, 1
- Lysine degradation: 2, 1
- D-Arginine and D-ornithine metabolism: 2, 1
- capsaicin biosynthesis: 2, 0
- pyoverdine I biosynthesis: 2, 0
- lactose degradation II: 1, 2
- cyanate degradation: 1, 1
- Synthesis and degradation of ketone bodies: 1, 1
- enterobacterial common antigen biosynthesis: 1, 1
- pyruvate fermentation to acetate and lactate I: 1, 4
- Steroid hormone biosynthesis: 1, 1
- Biosynthesis of unsaturated fatty acids: 1, 3
- N-Glycan biosynthesis: 1, 3
- superpathway of cytosolic glycolysis (plants), pyruvate dehydrogenase and TCA cycle: 1, 1
- glycerol degradation V: 1, 4
- molybdenum cofactor biosynthesis: 1, 2
- Penicillin and cephalosporin biosynthesis: 1, 1
- Chloroalkane and chloroalkene degradation: 1, 2
- beta-Alanine metabolism: 1, 1
- unsaturated, even numbered fatty acid beta-oxidation: 1, 1
- Limonene and pinene degradation: 1, 1
- Caprolactam degradation: 1, 1
- Glycosphingolipid biosynthesis - ganglio series: 1, 2
- trehalose degradation I (low osmolarity): 1, 1
- S-methyl-5'-thioadenosine degradation III: 1, 1
- superpathway of seleno-compound metabolism: 1, 1
- Biosynthesis of ansamycins: 1, 2
- Drug metabolism - cytochrome P450: 1, 1
- Retinol metabolism: 1, 1
- Pentose and glucuronate interconversions: 1, 1
- Phosphonate and phosphinate metabolism: 1, 1
- 4-aminophenol degradation: 1, 0
- rubber biosynthesis: 1, 0
- L-lysine biosynthesis I: 1, 0
- Bisphenol degradation: 1, 0
- iron reduction and absorption: 1, 0
- assimilatory sulfate reduction II: 1, 0
- L-methionine biosynthesis IV (archaea): 1, 0
- nitrate reduction I (denitrification): 1, 0
- poly(ribitol phosphate) wall teichoic acid biosynthesis I (B. subtilis): 1, 0
- nitrate reduction V (assimilatory): 1, 0
- nitrite-dependent anaerobic methane oxidation: 1, 0

Biomass reaction Biomass Reaction: 0.4 Protein biosynthesis + 0.15 RNA transcription + 0.05 DNA replication + 0.05 Lipid + 0.2 Cell Wall polymer + 0.2 Cofactor Pool + 20 H2O + 20 ATP => Biomass + 20 ADP + 20 Phosphate